Organism: Oecophyllibacter saccharovorans Ha5, genome GCF_006542375.1 (Alphaproteobacteria); 5 of 16 orthologous groups of one pathway present.

- RpoA, DNA-directed RNA polymerase, alpha subunit/40 kD subunit (COG0202): E3E11_RS01705 (WP_141452046.1, 339 aa)
- RpoB, DNA-directed RNA polymerase, beta subunit/140 kD subunit (COG0085): E3E11_RS01855 (WP_141450936.1, 1389 aa)
- RpoC, DNA-directed RNA polymerase, beta' subunit/160 kD subunit (COG0086): E3E11_RS01850 (WP_141450935.1, 1438 aa)
- RpoD, DNA-directed RNA polymerase, sigma subunit (sigma70/sigma32) (COG0568): E3E11_RS01555 (WP_141450860.1, 648 aa), E3E11_RS05720 (WP_141451555.1, 298 aa)
- RpoZ, DNA-directed RNA polymerase, subunit K/omega (COG1758): E3E11_RS07085 (WP_141451778.1, 120 aa)
Not found in this genome: RpoE (COG1595), RpoE (COG3343), RpoEps (COG5503), RpoF (COG1460), RpoN (COG1508), FliA (COG1191), RPB5 (COG2012), RPB7 (COG1095), RPB9 (COG1594), RPB11 (COG1761), RPC10 (COG1996)

Pathway or system: RNA polymerase.
